Gut microbiome atlas model msp_1391, a genome-scale metabolic model of unclassified Phascolarctobacterium (metagenomic species pangenome msp_1391): subsystems with one or two reactions
The model file names no subsystems; reactions are grouped by the subsystem or pathway that their identifiers have in BiGG, VMH, KEGG or MetaCyc, so a group may be only a fragment of its pathway.

- H2O + PPi => 2 Phosphate + 2 H+ in the cytosol. Pyrophosphate phosphohydrolase (EC 3.6.1.1), no gene assigned.
Subsystem: (aminomethyl)phosphonate degradation

- NAD + CoA + Pyruvate => NADH + CO2 + Acetyl-CoA in the cytosol. pyruvate:NAD+ 2-oxidoreductase (CoA-acetylating) (EC 1.2.4.1, 1.8.1.4, 2.3.1.12, 1.2.1.51), no gene assigned.
Subsystem: pyruvate fermentation to acetate and lactate I

- 2 O2- => O2 + H2O2 in the cytosol. Superoxide:superoxide oxidoreductase (EC 1.15.1.1), no gene assigned.
Subsystem: superoxide radicals degradation

- UTP + Glucose-1-phosphate <=> PPi + UDP-glucose in the cytosol. UTP:alpha-D-glucose-1-phosphate uridylyltransferase (EC 2.7.7.9), no gene assigned.
Subsystem: Pentose and glucuronate interconversions

- UDP-glucose <=> UDP-galactose in the cytosol. UDPglucose 4-epimerase (EC 5.1.3.2), no gene assigned.
- H2O + Sucrose => D-Glucose + D-Fructose in the cytosol. alpha-D-Glucoside glucohydrolase (EC 3.2.1.20, 3.2.1.26, 3.2.1.48), no gene assigned.
Subsystem: Galactose metabolism

- HMG-CoA <=> Acetyl-CoA + Acetoacetate in the cytosol. (S)-3-Hydroxy-3-methylglutaryl-CoA acetoacetate-lyase (EC 4.1.3.4), no gene assigned.
- Succinyl-CoA + Acetoacetate <=> Succinate + Acetoacetyl-CoA in the cytosol. Succinyl-CoA:3-oxo-acid CoA-transferase (EC 2.8.3.5), no gene assigned.
Subsystem: Synthesis and degradation of ketone bodies

- MTTL + O-Acetyl-L-homoserine => Acetate + L-Methionine + H+ in the cytosol. O-Acetyl-L-homoserine acetate-lyase (adding methanethiol) (EC 2.5.1.49, 4.2.99.10), no gene assigned.
Subsystem: S-methyl-5-thio-alpha-D-ribose 1-phosphate degradation II

- L-methylmalonyl-CoA <=> Succinyl-CoA in the cytosol. (R)-2-Methyl-3-oxopropanoyl-CoA CoA-carbonylmutase (EC 5.4.99.2), no gene assigned.
- FADH2 + Dimethylacryloyl-CoA => FAD + Isovaleryl-CoA in the cytosol. 3-Methylbutanoyl-CoA:(acceptor) 2,3-oxidoreductase (EC 1.3.99.3, 1.3.99.10), no gene assigned.
Subsystem: Valine, leucine and isoleucine degradation

- ATP + CoA + H+ + Propionate => PPi + AMP + Propionyl-CoA in the cytosol. Propanoate:CoA ligase (AMP-forming) (EC 6.2.1.17, 6.2.1.1), no gene assigned.
Subsystem: beta-alanine biosynthesis II

- Phosphoenolpyruvate + Glycerone => Pyruvate + Glycerone-phosphate in the cytosol. Phosphoenolpyruvate:glycerone phosphotransferase (EC 2.7.1.121), no gene assigned.
Subsystem: glycerol degradation V

- CoA + 3-Oxohexanoyl-CoA => Acetyl-CoA + Butyryl-CoA in the cytosol. Acetyl-CoA:acetyl-CoA C-acetyltransferase (EC 2.3.1.9, 2.3.1.16), no gene assigned.
Subsystem: Fatty acid elongation

- H2O + Inositol 1-phosphate => Phosphate + H+ + L-Inositol in the cytosol. myo-Inositol 1-phosphate phosphahydrolase (EC 3.1.3.25), no gene assigned.
- H2O + Inositol 4-phosphate => Phosphate + H+ + L-Inositol in the cytosol. myo-Inositol 4-phosphate phosphahydrolase (EC 3.1.3.25), no gene assigned.
Subsystem: Inositol phosphate metabolism

- H2O + Inositol 3-phosphate => Phosphate + H+ + L-Inositol in the cytosol. 1D-myo-Inositol 3-phosphate phosphahydrolase (EC 3.1.3.25), no gene assigned.
Subsystem: Streptomycin biosynthesis

- D-Arabinose5-phosphate <=> D-Ribulose5-phosphate in the cytosol. D-Arabinose-5-phosphate ketol-isomerase (EC 5.3.1.13), no gene assigned.
Subsystem: superpathway of (Kdo)2-lipid A biosynthesis

- UDP-galactose + Undecaprenylphosphate <=> UMP + alpha-D-Galactosyl-diphosphoundecaprenol in the cytosol. UDP galactose:undecaprenyl-phosphate galactose phosphotransferase (EC 2.7.8.6), no gene assigned.
Subsystem: succinoglycan biosynthesis

- Pyruvate + L-Aspartate4-semialdehyde => 2 H2O + H+ + Dihydrodipicolinate in the cytosol. L-Aspartate-4-semialdehyde hydro-lyase (adding pyruvate and (EC 4.2.1.52), no gene assigned.
Subsystem: L-lysine biosynthesis I

- 2-Oxoglutarate + dTDP-4-amino-4,6-dideoxy-D-glucose => L-Glutamate + dTDP-4-oxo-6-deoxy-D-glucose in the cytosol. dTDP-4-amino-4,6-dideoxy-D-glucose:2-oxoglutarate aminotransferase (EC 2.6.1.33), no gene assigned.
Subsystem: Polyketide sugar unit biosynthesis

- H+ + Glutaconyl-1-CoA => CO2 + Crotonyl-CoA in the cytosol. Glutaconyl-1-CoA carboxy-lyase (EC 4.1.1.70), no gene assigned.
- H+ + 4-Carboxymuconolactone <=> CO2 + 3-oxoadipate-enol-lactone in the cytosol. 4-Carboxymuconolactone carboxy-lyase (EC 4.1.1.44), no gene assigned.
Subsystem: Benzoate degradation

- H2O + Leukotriene C4 <=> L-Glutamate + LTD4 in the cytosol. (5-Glutamyl)-peptide:amino-acid 5-glutamyltransferase (EC 2.3.2.2), no gene assigned.
Subsystem: arachidonate metabolites biosynthesis

- H2O + GM4 => Neu5Ac + Cerebroside in the cytosol. Acylneuraminyl hydrolase (EC 3.2.1.18), no gene assigned.
Subsystem: Sphingolipid metabolism

- H+ + 5-Carboxy-2-oxohept-3-enedioate => CO2 + 2-Oxohept-3-enedioate in the cytosol. 5-Oxopent-3-ene-1,2,5-tricarboxylate carboxy-lyase (EC 4.1.1.68), no gene assigned.
Subsystem: 4-hydroxyphenylacetate degradation

- 2-Oxoglutarate + dTDP-4-amino-4,6-dideoxy-D-galactose => L-Glutamate + dTDP-4-oxo-6-deoxy-D-glucose in the cytosol. dTDP-4-amino-4,6-dideoxy-D-galactose:2-oxoglutarate aminotransferase (EC 2.6.1.59, 2.6.1.33), no gene assigned.
Subsystem: enterobacterial common antigen biosynthesis

- UDP-N-acetyl-D-mannosamine + Undecaprenyl diphospho N-acetyl-glucosamine <=> UDP + N-Acetyl-beta-D-mannosaminyl-1,4-N-acetyl-D- glucosaminyldiphosphoundecaprenol in the cytosol. UDP-N-acetyl-D-mannosamine:N-acetyl-beta-D- (EC 2.4.1.187), no gene assigned.
Subsystem: poly(ribitol phosphate) wall teichoic acid biosynthesis I (B. subtilis)

- ribose-5-phosphate + Aminofructose 6-phosphate => Sedoheptulose7-phosphate + Iminoerythrose 4-phosphate in the cytosol. sedoheptulose-7-phosphate:D-glyceraldehyde-3-phosphate (EC 2.2.1.1), no gene assigned.
Subsystem: Biosynthesis of ansamycins

- NADH + H+ + 1-Naphthaldehyde => NAD + 1-Naphthalenemethanol in the cytosol. alcohol:NAD+ oxidoreductase (EC 1.1.1.1), no gene assigned.
- NADH + H+ + 2-Naphthaldehyde => NAD + (2-Naphthyl)methanol in the cytosol. alcohol:NAD+ oxidoreductase (EC 1.1.1.1), no gene assigned.
Subsystem: Naphthalene degradation

- S-Adenosyl-homocysteine + H+ + Precorrin 2 => S-Adenosyl-L-methionine + Precorrin 1 in the cytosol. S-adenosyl-L-methionine:precorrin-1 C-methyltransferase (EC 2.1.1.107), no gene assigned.
- S-Adenosyl-homocysteine + H+ + Precorrin 1 => S-Adenosyl-L-methionine + UroporphyrinogenIII in the cytosol. S-adenosyl-L-methionine:uroporphyrinogen-III C-methyltransferase (EC 2.1.1.107), no gene assigned.
Subsystem: adenosylcobalamin biosynthesis II (aerobic)

- Oxalate + Formyl-CoA <=> Formate + Oxalyl-CoA in the cytosol. formyl-CoA:oxalate CoA-transferase (EC 2.8.3.16), no gene assigned.
Subsystem: oxalate degradation II

- 4-Aminobutanal => H2O + 1-Pyrroline in the cytosol. rxn05118 (EC 2.6.1.82), no gene assigned.
Subsystem: superpathway of L-arginine and L-ornithine degradation

- ATP + CoA + H+ + Myristic acid => PPi + AMP + Myristoyl-CoA in the cytosol. fatty-acid--CoA ligase (tetradecanoate) (EC 6.2.1.3), no gene assigned.
Subsystem: long-chain fatty acid activation

- GDP-mannose + Dolichyl phosphate <=> GDP + Dolichyl phosphate D-mannose in the cytosol. GDPmannose:dolichyl-phosphate O-beta-D-mannosyltransferase (EC 2.4.1.83), no gene assigned.
Subsystem: N-Glycan biosynthesis

- D-Ornithine + 2-Oxo acid <=> H+ + 2-Oxo-5-aminovalerate + D-Amino acid in the cytosol. D-Ornithine:2-oxoglutarate aminotransferase (EC 2.6.1.21), no gene assigned.
- D-Arginine + 2-Oxo acid <=> H+ + 2-Oxo-5-guanidinopentanoate + D-Amino acid in the cytosol. D-Arginine:2-oxoglutarate aminotransferase (EC 2.6.1.21), no gene assigned.
Subsystem: D-Arginine and D-ornithine metabolism

- H2O + GM2 => N-Acetyl-D-chondrosamine + GM3 in the cytosol. N-Acetyl-D-galactosaminyl-(N-acetylneuraminyl)-D-galactosyl-D- (EC 3.2.1.52), no gene assigned.
Subsystem: Glycosphingolipid biosynthesis - ganglio series

- H2O + H+ + Plasmenylethanolamine => Aminoethanol + 2-Acyl-1-(1-alkenyl)-sn-glycero-3-phosphate in the cytosol. rxn07262 (EC 3.1.4.4), no gene assigned.
Subsystem: Ether lipid metabolism

- 2 ATP + NH3 + H2CO3 => 2 ADP + Phosphate + H+ + Carbamoylphosphate in the cytosol. rxn07456 (EC 6.3.5.5), no gene assigned.
Subsystem: UREA CYCLE

- H2O + Ala-Ala <=> 2 D-Alanine in the cytosol. D-Ala-D-Ala dipeptidase (EC 3.4.13.22, 3.4.17.14), no gene assigned.
Subsystem: vancomycin resistance I

- H2O + L-Galactose 1-phosphate => Phosphate + H+ + L-Galactose in the cytosol. rxn07489 (EC 3.1.3.-), no gene assigned.
- H2O + L-Ascorbate 6-phosphate => 3-keto-L-gulonate-6-phosphate in the cytosol. L-ascorbate 6-phosphate lactonase (EC 3.1.1.-), no gene assigned.
Subsystem: Ascorbate and aldarate metabolism

- NADPH + H+ + 3-Oxostearoyl-CoA => NADP + 3-Hydroxystearoyl-CoA in the cytosol. rxn07573 (EC 1.1.1.-), no gene assigned.
Subsystem: Biosynthesis of unsaturated fatty acids

- NH3 + PACT => 2 H2O + H+ + Benzyl cyanide in the cytosol. phenylacetonitrile aminohydrolase (EC 3.5.5.1), no gene assigned.
Subsystem: Styrene degradation

- NAD + CoA + 2-Oxoglutarate => NADH + CO2 + Succinyl-CoA in the cytosol. 2-Oxogluterate dehydrogenase (EC 1.2.4.2, 1.8.1.4, 2.3.1.61), no gene assigned.
Subsystem: superpathway of cytosolic glycolysis (plants), pyruvate dehydrogenase and TCA cycle

- NADH + H+ + (2E)-Hexadecenoyl-[acp] => NAD + Palmitoyl-ACP in the cytosol. enoyl-[acyl-carrier-protein] reductase (NADH) (n-C16:0) (EC 1.3.1.9), no gene assigned.
Subsystem: superpathway of fatty acid biosynthesis II (plant)

- Acetyl-CoA + Spermidine => CoA + H+ + N1-Acetylspermidine in the cytosol. Spermidine acetyltransferase (EC 2.3.1.57), no gene assigned.
Subsystem: spermine and spermidine degradation I

- Glycerol-3-phosphate + strcoa => CoA + 1-octadecanoyl-sn-glycerol 3-phosphate in the cytosol. stearoyl-glycerol-3-phosphate O-acyltransferase (EC 2.3.1.15), no gene assigned.
Subsystem: superpathway of phospholipid biosynthesis I (bacteria)

- Leukotriene C4 + Amino acid <=> LTD4 + 5-L-Glutamyl amino acid in the cytosol. (5-Glutamyl)-peptide:amino-acid 5-glutamyltransferase (EC 2.3.2.2), no gene assigned.
Subsystem: Arachidonic acid metabolism

- H2O + Monoethylglycinexylidide <=> H+ + 2,6-DMA + N-Ethylglycine in the cytosol. Monoethylglycinexylidide amidohydrolase (EC 3.1.1.1), no gene assigned.
Subsystem: Drug metabolism - cytochrome P450

- Acetyl-CoA + Demethylphosphinothricin <=> CoA + N-Adpt in the cytosol. acetyl-CoA:demethylphosphinothricin N-acetyltransferase (EC 2.3.1.-, 2.3.1.183), no gene assigned.
Subsystem: Phosphonate and phosphinate metabolism

- ADP [cytosol] + Phosphate [cytosol] + 4 H+ [extracellularC] => H2O [cytosol] + ATP [cytosol] + 3 H+ [cytosol]. ATP synthase (four protons for one ATP) (periplasm) (EC 3.6.3.14, 7.1.2.2), no gene assigned.
Subsystem: ATP biosynthesis

- ADP + Phosphate + Isovaleryl-CoA => ATP + CoA + Isovaleric acid in the cytosol. 4-Methyl-2-oxopentanoate:NAD+ oxidoreductase (EC 1.2.1.25), no gene assigned.
Subsystem: L-leucine degradation I